Cobalamin transport and metabolism - Sulfurifustis variabilis
KEGG pathway sva04980
Organism: Sulfurifustis variabilis (Prokaryotes > Bacteria > other Gammaproteobacteria > Sulfurifustis)
The steps and any description are KEGG's general ones. This genome's genes are matched to them by orthology.
Class: Organismal Systems > Digestive system

## Interactions and regulation (reference wiring, genes placed by orthology)
- Key: -> activation, -| inhibition, => induced expression, =| repressed expression, --- binding, -+- dissociation, ..> indirect effect, -/- lost interaction, ... state change.
- SVA_1149 [MMAB] -> Cob(II)alamin (binding/association)

## Genes
- SVA_1277: methionine synthase [K00548; EC 2.1.1.13]
- SVA_1149: ATP--cobalamin adenosyltransferase [K00798; EC 2.5.1.17]
